# Photosynthesis > calvin cycle > ribulose-1,5-bisphosphat carboxylase/oxygenase (RuBisCo) activity > RuBisCo assembly > CPN60 chaperonin heterodimer

Organism: Solanum lycopersicum
Source: MapMan bin assignment (MapMan store resource 539)

Photosynthesis > calvin cycle > ribulose-1,5-bisphosphat carboxylase/oxygenase (RuBisCo) activity > RuBisCo assembly > CPN60 chaperonin heterodimer > subunit alpha (3):
- LOC101265242 (ruBisCO large subunit-binding protein subunit alpha, chloroplastic)
- LOC101266598 (ruBisCO large subunit-binding protein subunit alpha)
- LOC101259113 (chaperonin 60 subunit alpha 2, chloroplastic)

Photosynthesis > calvin cycle > ribulose-1,5-bisphosphat carboxylase/oxygenase (RuBisCo) activity > RuBisCo assembly > CPN60 chaperonin heterodimer > subunit beta (3):
- LOC101259035 (ruBisCO large subunit-binding protein subunit beta, chloroplastic)
- Solyc05g010240
- LOC101253117 (ruBisCO large subunit-binding protein subunit beta, chloroplastic)

Identifier: 1.2.1.2.1
Parent bin: Photosynthesis > calvin cycle > ribulose-1,5-bisphosphat carboxylase/oxygenase (RuBisCo) activity > RuBisCo assembly
Child terms with annotated genes: Photosynthesis > calvin cycle > ribulose-1,5-bisphosphat carboxylase/oxygenase (RuBisCo) activity > RuBisCo assembly > CPN60 chaperonin heterodimer > subunit alpha (3); Photosynthesis > calvin cycle > ribulose-1,5-bisphosphat carboxylase/oxygenase (RuBisCo) activity > RuBisCo assembly > CPN60 chaperonin heterodimer > subunit beta (3)
